inositol diphosphates biosynthesis in Pelvetia canaliculata
Subsystem of phaeogem Pelvetia canaliculata, a genome-scale metabolic model of Pelvetia canaliculata. It holds 8 reactions and 11 genes.

1. ATP:1D-myo-inositol 1,3,4,5,6-pentakisphosphate 2-phosphotransferase
   ATP + D-myo-inositol 1,3,4,5,6-pentakisphosphate → ADP + phytate + H+  (cytosol)
   Genes: (P_canaliculata_contig9519_23537_1) or (P_canaliculata_contig620_19518_1) or (P_canaliculata_contig2998_13459_1)

2. inositol hexakisphosphate 1-kinase
   phytate + ATP → 1D-myoinositol 5-diphosphate 1,2,3,4,6-pentakisphosphate + ADP  (cytosol)
   Genes: (P_canaliculata_contig87_22537_1 and P_canaliculata_contig219_10769_1) or (P_canaliculata_contig16491_7936_1) or (P_canaliculata_contig1167_2168_1) or (P_canaliculata_contig4958_17611_1)

3. diphosphoinositol-pentakisphosphate kinase
   ATP + 1D-myoinositol 5-diphosphate 1,2,3,4,6-pentakisphosphate → ADP + 1D-myo-inositol 1,5-bis(diphosphate) 2,3,4,6-tetrakisphosphate  (cytosol)
   Genes: (P_canaliculata_contig21396_10601_1) or (P_canaliculata_contig20231_10146_1) or (P_canaliculata_contig1167_2168_1) or (P_canaliculata_contig83_22073_1 and P_canaliculata_contig21396_10601_1)

4. diphosphoinositol-pentakisphosphate kinase
   ATP + 1D-myoinositol 5-diphosphate 1,2,3,4,6-pentakisphosphate → ADP + 3,5-bisdiphosphoinositol-1D-myo-inositol 2,3,4,6-tetrakisphosphate  (cytosol)
   Genes: (P_canaliculata_contig20231_10146_1) or (P_canaliculata_contig21396_10601_1) or (P_canaliculata_contig1167_2168_1) or (P_canaliculata_contig83_22073_1 and P_canaliculata_contig21396_10601_1)

5. inositol hexakisphosphate 1-kinase
   ATP + phytate + H+ → ADP + 1D-myo-inositol 3-diphosphate 1,2,4,5,6-pentakisphosphate  (cytosol)
   Genes: (P_canaliculata_contig16491_7936_1) or (P_canaliculata_contig87_22537_1 and P_canaliculata_contig219_10769_1) or (P_canaliculata_contig1167_2168_1) or (P_canaliculata_contig4958_17611_1)

6. diphosphoinositol-pentakisphosphate kinase
   1D-myo-inositol 3-diphosphate 1,2,4,5,6-pentakisphosphate + ATP → 3,5-bisdiphosphoinositol-1D-myo-inositol 2,3,4,6-tetrakisphosphate + ADP + H+  (cytosol)
   Genes: (P_canaliculata_contig1167_2168_1) or (P_canaliculata_contig20231_10146_1) or (P_canaliculata_contig83_22073_1 and P_canaliculata_contig21396_10601_1) or (P_canaliculata_contig21396_10601_1)

7. diphosphoinositol-pentakisphosphate kinase
   phytate + ATP → ADP + 1D-myo-inositol 1-diphosphate 2,3,4,5,6-pentakisphosphate  (cytosol)
   Genes: (P_canaliculata_contig1167_2168_1) or (P_canaliculata_contig20231_10146_1) or (P_canaliculata_contig83_22073_1 and P_canaliculata_contig21396_10601_1) or (P_canaliculata_contig21396_10601_1) or (P_canaliculata_contig4958_17611_1)

8. diphosphoinositol-pentakisphosphate kinase
   1D-myo-inositol 1-diphosphate 2,3,4,5,6-pentakisphosphate + ATP → 1D-myo-inositol 1,5-bis(diphosphate) 2,3,4,6-tetrakisphosphate + ADP  (cytosol)
   Genes: (P_canaliculata_contig87_22537_1 and P_canaliculata_contig219_10769_1) or (P_canaliculata_contig21396_10601_1) or (P_canaliculata_contig20231_10146_1) or (P_canaliculata_contig16491_7936_1) or (P_canaliculata_contig1167_2168_1) or (P_canaliculata_contig83_22073_1 and P_canaliculata_contig21396_10601_1) or (P_canaliculata_contig4958_17611_1)